D-alanine biosynthesis in Ramlibacter agri

Class: Amino-acid biosynthesis. Proteins placed by automatic annotation (unreviewed entries).

Sub-pathway: D-alanine from L-alanine
Step 1 of 1: alanine racemase (EC 5.1.1.1). Genes: alr (HHL11_01395, A0A848H0V1)
  L-alanine = D-alanine [RHEA:20249]
